# O-Antigen nucleotide sugar biosynthesis - Sphingosinicella sp. BN140058
KEGG pathway sphs00541
Organism: Sphingosinicella sp. BN140058 (Prokaryotes > Bacteria > Alphaproteobacteria > Sphingosinicella)
Derived from the reference map by orthology, which does not show that the pathway is active here.
Only part of this genome's gene assignments is listed here.
Class: Metabolism > Glycan biosynthesis and metabolism

dTDP-L-Rha biosynthesis, Glc-1P => dTDP-L-Rha (module M00793, complete in this genome)
Step 1: D-Glucose 1-phosphate => dTDP-glucose. dTTP + D-Glucose 1-phosphate <=> Diphosphate + dTDP-glucose (R02328, EC 2.7.7.24). Catalysed by glucose-1-phosphate thymidylyltransferase: rfbA (ETR14_03585).
Step 2: dTDP-glucose => dTDP-4-oxo-6-deoxy-D-glucose. dTDP-glucose <=> dTDP-4-oxo-6-deoxy-D-glucose + H2O (R06513, EC 4.2.1.46). Catalysed by dTDP-glucose 4,6-dehydratase: rfbB (ETR14_03600).
Step 3: dTDP-4-oxo-6-deoxy-D-glucose <=> dTDP-4-dehydro-beta-L-rhamnose (R06514, EC 5.1.3.13). Catalysed by dTDP-4-dehydrorhamnose 3,5-epimerase: rfbC (ETR14_03590).
Step 4: dTDP-4-dehydro-beta-L-rhamnose => dTDP-L-rhamnose. dTDP-L-rhamnose + NADP+ <=> dTDP-4-dehydro-beta-L-rhamnose + NADPH + H+ (R02777, EC 1.1.1.133). Catalysed by dTDP-4-dehydrorhamnose reductase: rfbD (ETR14_03595), ETR14_09285.

CDP-Tyv biosynthesis, Glc-1P => CDP-Par => CDP-Tyv (module M01029, partly present)
Step 1: D-Glucose 1-phosphate <=> CDP-glucose. CTP + D-Glucose 1-phosphate <=> Diphosphate + CDP-glucose (R00956, EC 2.7.7.33). Catalysed by glucose-1-phosphate cytidylyltransferase: rfbF (ETR14_11475).
Step 2: CDP-glucose => CDP-4-dehydro-6-deoxy-D-glucose. CDP-glucose <=> CDP-4-dehydro-6-deoxy-D-glucose + H2O (R02426, EC 4.2.1.45). Catalysed by CDP-glucose 4,6-dehydratase: rfbG (ETR14_11455).
Step 3: CDP-4-dehydro-6-deoxy-D-glucose => CDP-4-dehydro-3,6-dideoxy-D-glucose. CDP-4-dehydro-3,6-dideoxy-D-glucose + NAD+ + H2O <=> CDP-4-dehydro-6-deoxy-D-glucose + NADH + H+ (R03391, EC 1.17.1.1). Catalysed by CDP-4-dehydro-6-deoxyglucose reductase, E1: rfbH (ETR14_11430). Alternatively: CDP-4-dehydro-3,6-dideoxy-D-glucose + NADP+ + H2O <=> CDP-4-dehydro-6-deoxy-D-glucose + NADPH + H+ (R03392, EC 1.17.1.1). Catalysed by CDP-4-dehydro-6-deoxyglucose reductase, E1: rfbH.
Step 4: CDP-4-dehydro-3,6-dideoxy-D-glucose => CDP-3,6-dideoxy-D-glucose. Reaction R04265.
Step 5: CDP-3,6-dideoxy-D-glucose <=> CDP-3,6-dideoxy-D-mannose (R04266, EC 5.1.3.10). Catalysed by CDP-paratose 2-epimerase: ETR14_09865.

CMP-KDO biosynthesis, ribulose-5P => CMP-KDO (module M00063, partly present)
Step 1: D-Ribulose 5-phosphate <=> D-Arabinose 5-phosphate. D-Arabinose 5-phosphate <=> D-Ribulose 5-phosphate (R01530, EC 5.3.1.13). Catalysed by arabinose-5-phosphate isomerase: ETR14_11160.
Step 2: D-Arabinose 5-phosphate => 3-Deoxy-D-manno-octulosonate 8-phosphate. 3-Deoxy-D-manno-octulosonate 8-phosphate + Orthophosphate <=> Phosphoenolpyruvate + D-Arabinose 5-phosphate + H2O (R03254, EC 2.5.1.55). Catalysed by 2-dehydro-3-deoxyphosphooctonate aldolase (KDO 8-P synthase): ETR14_11170.
Step 3: 3-Deoxy-D-manno-octulosonate 8-phosphate => 3-Deoxy-D-manno-octulosonate. Reaction R03350.
Step 4: 3-Deoxy-D-manno-octulosonate => CMP-3-deoxy-D-manno-octulosonate. Reaction R03351.

UDP-GalNAcA biosynthesis, UDP-GlcNAc => UDP-GalNAcA (module M01036, partly present)
Step 1: UDP-N-acetyl-alpha-D-glucosamine => UDP-N-acetyl-2-amino-2-deoxy-D-glucuronate. UDP-N-acetyl-alpha-D-glucosamine + 2 NAD+ + H2O <=> UDP-N-acetyl-2-amino-2-deoxy-D-glucuronate + 2 NADH + 2 H+ (R00421, EC 1.1.1.136). Catalysed by UDP-N-acetyl-D-glucosamine/UDP-N-acetyl-D-galactosamine dehydrogenase: ETR14_11370.
Step 2: UDP-N-acetyl-2-amino-2-deoxy-D-glucuronate <=> UDP-N-acetyl-D-galactosaminuronic acid. Reaction R08706.
Step 3: From the substrate of step 1: UDP-N-acetyl-alpha-D-glucosamine => UDP-N-acetyl-D-galactosamine. Reaction R00418.
Step 4: UDP-N-acetyl-D-galactosamine => UDP-N-acetyl-D-galactosaminuronic acid. UDP-N-acetyl-D-galactosamine + 2 NAD+ + H2O <=> UDP-N-acetyl-D-galactosaminuronic acid + 2 NADH + 2 H+ (R06894, EC 1.1.1.-). Catalysed by UDP-N-acetyl-D-glucosamine/UDP-N-acetyl-D-galactosamine dehydrogenase: ETR14_11370.

Further reactions
* UDP-glucose => UDP-glucuronate. UDP-glucose + H2O + 2 NAD+ <=> UDP-glucuronate + 2 NADH + 2 H+ (R00286, EC 1.1.1.22). Catalysed by UDPglucose 6-dehydrogenase: ETR14_05000, ETR14_14015, ETR14_17015.
* UDP-N-acetyl-alpha-D-glucosamine <=> UDP-N-acetyl-D-mannosamine (R00420, EC 5.1.3.14). Catalysed by UDP-N-acetylglucosamine 2-epimerase (non-hydrolysing): ETR14_00815.
* D-Mannose 1-phosphate <=> GDP-mannose. GTP + D-Mannose 1-phosphate <=> Diphosphate + GDP-mannose (R00885, EC 2.7.7.13). Catalysed by mannose-1-phosphate guanylyltransferase: ETR14_11385.
* D-Glucose 1-phosphate <=> UDP-glucose. UTP + D-Glucose 1-phosphate <=> Diphosphate + UDP-glucose (R00289, EC 2.7.7.9). Catalysed by UTP--glucose-1-phosphate uridylyltransferase: galU (ETR14_10945), galU (ETR14_14010).
* N-Acetyl-alpha-D-glucosamine 1-phosphate => UDP-N-acetyl-alpha-D-glucosamine. UTP + N-Acetyl-alpha-D-glucosamine 1-phosphate <=> Diphosphate + UDP-N-acetyl-alpha-D-glucosamine (R00416, EC 2.7.7.23). Catalysed by bifunctional UDP-N-acetylglucosamine pyrophosphorylase / glucosamine-1-phosphate N-acetyltransferase: glmU (ETR14_03085).

Modules complete in this genome
* dTDP-L-Rha biosynthesis, Glc-1P => dTDP-L-Rha (M00793)
